23S rRNA modification in Kushneria marisflavi SW32

Genome GCF_002157205.1 (Gammaproteobacteria); 8 of 12 orthologous groups present.

- RlmE, 23S rRNA U2552 (ribose-2'-O)-methylase RlmE/FtsJ (COG0293; EC 2.1.1.166): B9H00_RS03650 (WP_086899521.1, 206 aa)
  uridine(2552) in 23S rRNA + S-adenosyl-L-methionine = 2'-O-methyluridine(2552) in 23S rRNA + S-adenosyl-L-homocysteine + H(+)
- RlmH, 23S rRNA pseudoU1915 N3-methylase RlmH (COG1576; EC 2.1.1.177): B9H00_RS01275 (WP_086899132.1, 155 aa)
  pseudouridine(1915) in 23S rRNA + S-adenosyl-L-methionine = N(3)-methylpseudouridine(1915) in 23S rRNA + S-adenosyl-L-homocysteine + H(+)
- RlmJ, 23S rRNA A2030 N6-methylase RlmJ (COG2961; EC 2.1.1.266): B9H00_RS09620 (WP_086900470.1, 282 aa)
  adenosine(2030) in 23S rRNA + S-adenosyl-L-methionine = N(6)-methyladenosine(2030) in 23S rRNA + S-adenosyl-L-homocysteine + H(+)
- RlmK, 23S rRNA G2069 N7-methylase RlmK or C1962 C5-methylase RlmI (COG1092; EC 2.1.1.264): B9H00_RS12370 (WP_086900899.1, 396 aa), B9H00_RS14430 (WP_236944300.1, 737 aa)
  guanosine(2069) in 23S rRNA + S-adenosyl-L-methionine = N(2)-methylguanosine(2069) in 23S rRNA + S-adenosyl-L-homocysteine + H(+)
- RlmL, 23S rRNA G2445 N2-methylase RlmL (COG0116; EC 2.1.1.173): B9H00_RS14430 (WP_236944300.1, 737 aa)
  guanosine(2445) in 23S rRNA + S-adenosyl-L-methionine = N(2)-methylguanosine(2445) in 23S rRNA + S-adenosyl-L-homocysteine + H(+)
- RlmM, 23S rRNA C2498 (ribose-2'-O)-methylase RlmM (COG2933; EC 2.1.1.186): B9H00_RS14750 (WP_086901289.1, 360 aa)
  cytidine(2498) in 23S rRNA + S-adenosyl-L-methionine = 2'-O-methylcytidine(2498) in 23S rRNA + S-adenosyl-L-homocysteine + H(+)
- RlmN, 23S rRNA A2503 and tRNA A37 adenine C2-methylase RlmN (COG0820; EC 2.1.1.192): B9H00_RS04845 (WP_086901708.1, 377 aa)
  (1) adenosine(2503) in 23S rRNA + 2 reduced [2Fe-2S]-[ferredoxin] + 2 S-adenosyl-L-methionine = 2-methyladenosine(2503) in 23S rRNA + 5'-deoxyadenosine + L-methionine + 2 oxidized [2Fe-2S]-[ferredoxin] + S-adenosyl-L-homocysteine. (2) adenosine(37) in tRNA + 2 reduced [2Fe-2S]-[ferredoxin] + 2 S-adenosyl-L-methionine = 2-methyladenosine(37) in tRNA + 5'-deoxyadenosine + L-methionine + 2 oxidized [2Fe-2S]-[ferredoxin] + S-adenosyl-L-homocysteine
- RluA, 23S rRNA- or tRNA-specific pseudouridine synthase RluA (COG0564; EC 5.4.99.28;EC 5.4.99.29): B9H00_RS01025 (WP_086899091.1, 312 aa), B9H00_RS04995 (WP_086901712.1, 260 aa), B9H00_RS05200 (WP_086899748.1, 319 aa)
  uridine(32) in tRNA = pseudouridine(32) in tRNA; uridine(746) in 23S rRNA = pseudouridine(746) in 23S rRNA
Not found in this genome: RlmF (COG3129), RlhA (COG0826), MrnC (COG1939), YhaM (COG3481)
